Lipopolysaccharide Biosynthesis / Recycling in Nitratireductor aquibiodomus NL21 JCM 21793
Subsystem of EMBL GEMs Nitratireductor aquibiodomus NL21 JCM 21793, a genome-scale metabolic model of Nitratireductor aquibiodomus NL21 JCM 21793. It holds 11 reactions and 9 genes.
The model file names no subsystems; reactions are grouped by the subsystem or pathway that their identifiers have in BiGG, VMH, KEGG or MetaCyc, so a group may be only a fragment of its pathway.

1. 3-deoxy -D-manno-octulosonic -acid 8-phosphate synthase (KDOPS), EC 2.5.1.55
   D-Arabinose 5-phosphate + H2O + Phosphoenolpyruvate → 3-Deoxy-D-manno-octulosonate 8-phosphate + Phosphate  (cytosol)
   Genes: WP_025031100.1

2. 3-deoxy-manno-octulosonate-8-phosphatase (KDOPP), EC 3.1.3.45
   H2O + 3-Deoxy-D-manno-octulosonate 8-phosphate → 3-Deoxy-D-manno-2-octulosonate + Phosphate  (cytosol)

3. 3-deoxy-manno-octulosonate cytidylyltransferase (KDOCT2), EC 2.7.7.38
   CTP + 3-Deoxy-D-manno-2-octulosonate → CMP-3-deoxy-D-manno-octulosonate + Diphosphate  (cytosol)
   Genes: WP_025029888.1

4. 3-deoxy-D-manno-octulosonic acid transferase (MOAT), EC 2.4.99.12
   CMP-3-deoxy-D-manno-octulosonate + 2,3,2'3'-Tetrakis(beta-hydroxymyristoyl)-D-glucosaminyl-1,6-beta-D-glucosamine 1,4'-bisphosphate → CMP + H+ + KDO-lipid IV(A)  (cytosol)

5. 3-deoxy-D-manno-octulosonic acid transferase (MOAT2), EC 2.4.99.13
   CMP-3-deoxy-D-manno-octulosonate + KDO-lipid IV(A) → CMP + H+ + KDO(2)-lipid IV(A)  (cytosol)

6. UDP-N-acetylglucosamine acyltransferase (UAGAAT), EC 2.3.1.129
   (R)-3-Hydroxytetradecanoyl-[acyl-carrier protein] + UDP-N-acetyl-D-glucosamine ⇌ Acyl carrier protein + UDP-3-O-(3-hydroxytetradecanoyl)-N-acetylglucosamine  (cytosol)
   Genes: WP_025031430.1 or (WP_007007691.1 and WP_025031430.1)

7. UDP-3-O-acetylglucosamine deacetylase (UHGADA), EC 3.5.1.108
   H2O + UDP-3-O-(3-hydroxytetradecanoyl)-N-acetylglucosamine → Acetate + UDP-3-O-(3-hydroxytetradecanoyl)-D-glucosamine  (cytosol)
   Genes: WP_025030314.1

8. UDP-3-O-(3-hydroxymyristoyl)glucosamine acyltransferase (U23GAAT), EC 2.3.1.191
   (R)-3-Hydroxytetradecanoyl-[acyl-carrier protein] + UDP-3-O-(3-hydroxytetradecanoyl)-D-glucosamine → Acyl carrier protein + H+ + UDP-2,3-bis(3-hydroxytetradecanoyl)glucosamine  (cytosol)
   Genes: WP_007006712.1

9. Lipid A disaccaride synthase (LPADSS), EC 2.4.1.182
   2,3-Bis(3-hydroxytetradecanoyl)-beta-D-glucosaminyl 1-phosphate + UDP-2,3-bis(3-hydroxytetradecanoyl)glucosamine → H+ + Lipid A Disaccharide + UDP  (cytosol)
   Genes: WP_025031429.1

10. Tetraacyldisaccharide 4'kinase (TDSK), EC 2.7.1.130
   ATP + Lipid A Disaccharide → ADP + H+ + 2,3,2'3'-Tetrakis(beta-hydroxymyristoyl)-D-glucosaminyl-1,6-beta-D-glucosamine 1,4'-bisphosphate  (cytosol)
   Genes: WP_025031543.1

11. UDP-sugar hydrolase (USHD), EC 3.6.1.54
   H2O + UDP-2,3-bis(3-hydroxytetradecanoyl)glucosamine → 2 H+ + 2,3-Bis(3-hydroxytetradecanoyl)-beta-D-glucosaminyl 1-phosphate + UMP  (cytosol)
   Genes: WP_025030933.1

Genes: WP_025029888.1, WP_025031100.1, WP_025031429.1, WP_025031543.1, WP_007006712.1, WP_025031430.1, WP_007007691.1, WP_025030314.1, WP_025030933.1